1795832.3 (emmamglass/ProbioticsAndWomensHealth), a genome-scale metabolic model of Eikenella halliae: subsystems with one or two reactions
The model file names no subsystems; reactions are grouped by the subsystem or pathway that their identifiers have in BiGG, VMH, KEGG or MetaCyc, so a group may be only a fragment of its pathway.
Gene identifiers with a prefix, such as ecor:SAMEA4412678_1910, appear to be sequence matches in KEGG and can belong to other species.

- L-Lysine + H+ → CO2 + Cadaverine in the cytosol. Lysine Decarboxylase (EC 4.1.1.18), encoded by ecor:SAMEA4412678_1910.
- 5-Oxopentanoate + H2O + NAD ⇌ Glutarate + NADH + 2 H+ in the cytosol. glutarate-semialdehyde:NAD+ oxidoreductase (EC 1.2.1.20), encoded by ecor:SAMEA4412678_0023.
Subsystem: Lysine degradation

- GM2 + H2O ⇌ N-Acetyl-beta-D-galactosamine + GM3 in the cytosol. N-Acetyl-D-galactosaminyl-(N-acetylneuraminyl)-D-galactosyl-D- glucosylceramide N-acetylhexosaminohydrolase (EC 3.2.1.52), encoded by fls:GLV81_17580.
Subsystem: Glycosphingolipid biosynthesis - ganglio series

- Molybdopterin + ATP ⇌ 5'-O-{[({[(5aR,8R,9aR)-2-amino-4-oxo-6-sulfanyl-7-sulfido-3,5,5a,8,9a,10-hexahydro-4H-pyrano[3,2-g]pteridin-8-yl]methoxy}phosphinato)oxy]phosphinato}adenosine + PPi in the cytosol. ATP:molybdopterin adenylyltransferase (EC 2.7.7.75), encoded by rpne:NCTC8284_03738 or ecor:SAMEA4412678_1474.
- Molybdate + H+ + 5'-O-{[({[(5aR,8R,9aR)-2-amino-4-oxo-6-sulfanyl-7-sulfido-3,5,5a,8,9a,10-hexahydro-4H-pyrano[3,2-g]pteridin-8-yl]methoxy}phosphinato)oxy]phosphinato}adenosine ⇌ Mo-molybdopterin + H2O + AMP in the cytosol. Adenylyl-Molybdopterin:Molybdate Molybdate Transferase (Amp-Forming) (EC 2.10.1.1), encoded by iva:Isova_2221 or aai:AARI_04680 or ecor:SAMEA4412678_1472.
Subsystem: molybdenum cofactor biosynthesis

- 2-Oxepanone + H2O → 6-Hydroxyhexanoate + H+ in the cytosol. epsilon-Caprolactone lactonohydrolase (EC 3.1.1.-, 3.1.1.17), encoded by lmoi:VV02_08280 or lmoi:VV02_16325.
Subsystem: Caprolactam degradation

- GDP-mannose + Dolichyl phosphate + H+ ⇌ Dolichyl phosphate D-mannose + GDP in the cytosol. GDPmannose:dolichyl-phosphate O-beta-D-mannosyltransferase (EC 2.4.1.83), encoded by sala:ESZ53_02335.
Subsystem: N-Glycan biosynthesis

- UDP-glucose ⇌ UDP-galactose in the cytosol. 4-epimerase (EC 5.1.3.2), encoded by afe:Lferr_1961 or maru:FIU81_16710 or ecor:SAMEA4412678_1400.
- beta-Lactose + H2O ⇌ beta D-Galactose + ALPHA-D-GLUCOSE in the cytosol. Lactose galactohydrolase (EC 3.2.1.108), encoded by vcy:IX92_02450.
Subsystem: Galactose metabolism

- O-Acetyl-L-serine + Selenide ⇌ Selenocysteine + Acetate in the cytosol. O3-Acetyl-L-serine acetate-lyase (adding hydrogen sulfide) (EC 2.5.1.47), encoded by ecor:SAMEA4412678_0074 or pfla:Pflav_073950.
Subsystem: superpathway of seleno-compound metabolism

- (2-Naphthyl)methanol + NAD ⇌ 2-Naphthaldehyde + NADH + H+ in the cytosol. Alcohol:Nad+ Oxidoreductase (EC 1.1.1.1), encoded by std:SPPN_10495 or reh:H16_B1699 or eex:EZJ17_08320.
- 1-Naphthalenemethanol + NAD ⇌ 1-Naphthaldehyde + NADH + H+ in the cytosol. 1-Hydroxymethylnaphthalene:Nad+ Oxidoreductase (EC 1.1.1.1), encoded by std:SPPN_10495 or reh:H16_B1699 or eex:EZJ17_08320.
Subsystem: Naphthalene degradation

- NAD + CoA + Pyruvate ⇌ NADH + CO2 + Acetyl-CoA in the cytosol. Pyruvate Dehydrogenase (EC 1.2.1.-, 1.2.1.M10, 1.2.4.1), encoded by ecor:SAMEA4412678_1522 or ecor:SAMEA4412678_1047 or eex:EZJ17_06375 or nek:CGZ77_11695 or eex:EZJ17_08590 or ecor:SAMEA4412678_0913 or dca:Desca_0775.
Subsystem: pyruvate fermentation to acetate and lactate I

- NAD + CoA + 2-Oxoglutarate ⇌ NADH + CO2 + Succinyl-CoA in the cytosol. 2-Oxoglutarate dehydrogenase complex (EC 1.2.1.M9, 1.2.4.2, 1.8.1.4), encoded by ecor:SAMEA4412678_1047 or ecor:SAMEA4412678_2125 or eex:EZJ17_08590 or ecor:SAMEA4412678_0913 or eex:EZJ17_05255.
Subsystem: superpathway of cytosolic glycolysis (plants), pyruvate dehydrogenase and TCA cycle

- 7,9,12-Octaketide intermediate 2 ⇌ 7,9,12-Octaketide intermediate 3 + 2 H2O in the cytosol. R09265 (EC 4.2.1.-), encoded by cai:Caci_3550.
Subsystem: Biosynthesis of type II polyketide backbone

- CMP-KDO + kdo2-lipid iva ⇌ Kdo3-lipid IVA + CMP + H+ in the cytosol. Cmp-3-Deoxy-D-Manno-Oct-2-Ulosonate:(Kdo)2-Lipid Iva 3-Deoxy-D-Manno-Oct-2-Ulosonate Transferase [(2->8) Glycosidic Bond-Forming] (EC 2.4.99.14), encoded by ecor:SAMEA4412678_1160 or hor:Hore_18890 or hhl:Halha_2401.
Subsystem: Kdo transfer to lipid IVA III (Chlamydia)

- FMN + NADPH + H+ ⇌ FMNH2 + NADP in the cytosol. FMN reductase (EC 1.5.1.-, 1.5.1.29, 1.5.1.38), encoded by ecor:SAMEA4412678_0356 or ag:BAE07058.
- NAD + FMNH2 ⇌ NADH + FMN + H+ in the cytosol. FMNH2:NAD+ oxidoreductase (EC 1.5.1.-, 1.5.1.29, 1.5.1.39), encoded by ag:BAE07058.
Subsystem: Butirosin and neomycin biosynthesis

- Acrylamide + H2O → Acrylate + NH3 in the cytosol. Acrylamidase (EC 3.5.1.4), encoded by ecor:SAMEA4412678_1114 or vei:Veis_0353.
- NH3 + PACT → Benzyl cyanide + 2 H2O + H+ in the cytosol. NIT2 (NITRILASE 2) (EC 3.5.5.1), encoded by dar:Daro_3329.
Subsystem: Styrene degradation

- Glycerone + Phosphoenolpyruvate → Pyruvate + Glycerone-phosphate in the cytosol. Phosphoenolpyruvate:glycerone phosphotransferase (EC 2.7.1.121), encoded by cub:BJK06_17685.
Subsystem: glycerol degradation V

- Glu-tRNA(Gln) + H2O + ATP + L-Glutamine ⇌ Gln-tRNA(Gln) + ADP + Phosphate + L-Glutamate + H+ in the cytosol. Glu-Trna(Gln):L-Glutamine Amido-Ligase(Adp-Forming) (EC 6.3.5.7), encoded by ecor:SAMEA4412678_1578 or ert:EUR_22340 or nel:NELON_06270 or ecor:SAMEA4412678_1580.
- Asn-tRNA(Asn) + ADP + Phosphate + L-Glutamate + 2 H+ ⇌ Asp-tRNA(Asn) + H2O + ATP + L-Glutamine in the cytosol. Asp-tRNA(Asn):L-glutamine amido-ligase (ADP-forming) (EC 6.3.5.6), encoded by ecor:SAMEA4412678_1578 or ert:EUR_22340 or nel:NELON_06270 or ecor:SAMEA4412678_1580.
Subsystem: Aminoacyl-tRNA biosynthesis

- D-Ribulose5-phosphate ⇌ D-Arabinose5-phosphate in the cytosol. D-Arabinose-5-Phosphate Aldose-Ketose-Isomerase (EC 5.3.1.13), encoded by ecor:SAMEA4412678_0017.
Subsystem: superpathway of (Kdo)2-lipid A biosynthesis

- H+ + H2CO3 ⇌ H2O + CO2 in the cytosol. Carbonic acid hydro-lyase (EC 4.2.1.1), encoded by myv:G155_25200 or alg:AQULUS_11450 or ecor:SAMEA4412678_0357.
Subsystem: cyanate degradation

- 3-Hydroxybutanoyl-CoA ⇌ H2O + Crotonyl-CoA in the cytosol. Atech2 (EC 4.2.1.119, 4.2.1.17, 4.2.1.55), encoded by dex:HWD60_13890 or pstg:E8M01_31325.
Subsystem: unsaturated, even numbered fatty acid beta-oxidation

- Isochorismate → SALC + Pyruvate in the cytosol. Isochorismate Pyruvate-Lyase (Salicylate-Forming) (EC 4.2.99.21), encoded by ecor:SAMEA4412678_0051.
Subsystem: Biosynthesis of siderophore group nonribosomal peptides

- 5-Androstene-3,17-dione ⇌ Androstenedione in the cytosol. 5-androstene-3,17-dione delta5-delta4-isomerase (EC 5.3.3.1), encoded by bpsl:WS57_00690.
Subsystem: Steroid degradation

- (2E)-5-Methylhexa-2,4-dienoyl-CoA + H2O ⇌ 3-Hydroxy-5-methylhex-4-enoyl-CoA in the cytosol. 3-hydroxy-5-methylhex-4-enoyl-CoA hydro-lyase (EC 4.2.1.-, 4.2.1.17), encoded by pstg:E8M01_31325.
Subsystem: Geraniol degradation

- Itaconate + ATP + CoA ⇌ Itaconyl-CoA + ADP + Phosphate in the cytosol. Itaconate--CoA ligase (ADP-forming) (EC 6.2.1.5), encoded by ecor:SAMEA4412678_0214 or ecor:SAMEA4412678_0215.
Subsystem: C5-Branched dibasic acid metabolism

- L-Alanine ⇌ D-Alanine in the cytosol. ALAR (EC 5.1.1.1), encoded by ecor:SAMEA4412678_1669.
- ATP + 2 D-Alanine → ADP + Phosphate + H+ + Ala-Ala in the cytosol. ALAALAr (EC 6.3.2.4), encoded by gme:Gmet_0415 or ecor:SAMEA4412678_0471.
Subsystem: D-Alanine metabolism

- UDP-N-acetylglucosamine + Undecaprenylphosphate ⇌ Undecaprenyl diphospho N-acetyl-glucosamine + UMP in the cytosol. Udp-N-Acetyl-D-Glucosamine:Undecaprenyl-Phosphate N-Acetyl-D-Glucosamine Phosphotransferase (EC 2.7.8.33), encoded by gur:Gura_3046.
Subsystem: enterobacterial common antigen biosynthesis

- Apoprotein + Octanoyl-ACP ⇌ Protein N6-(octanoyl)lysine + H+ + ACP in the cytosol. octanoyl-[acp]:protein N6-octanoyltransferase (EC 2.3.1.181), encoded by eex:EZJ17_05560.
Subsystem: Lipoic acid metabolism

- Phosphate + Acetyl-CoA ⇌ Acetylphosphate + CoA in the cytosol. Acetyl-Coa:Phosphate Acetyltransferase (EC 2.3.1.8), encoded by ecor:SAMEA4412678_1403.
- ATP + Acetate ⇌ ADP + Acetylphosphate in the cytosol. Acetate Kinase (Ec:2.7.2.1) (EC 2.7.2.15), encoded by ecor:SAMEA4412678_1050 or achr:C2U31_11105.
Subsystem: Taurine and hypotaurine metabolism

- 2-Chloro-5-methyl-cis-dienelactone + H2O ⇌ 2-Chloro-5-methylmaleylacetate + H+ in the cytosol. Dienelactone Hydrolase (EC 3.1.1.45), encoded by llu:AKJ09_01258.
- 3-Chloro-2-methylmaleylacetate + H+ → 3-Chloro-2-methyldienelactone + H2O in the cytosol. Dienelactone Hydrolase (EC 3.1.1.45), encoded by llu:AKJ09_01258.
Subsystem: Toluene degradation

- D-fructose-6-phosphate + Glyceraldehyde3-phosphate ⇌ D-Xylulose5-phosphate + D-Erythrose4-phosphate in the cytosol. Transketolase, Putative (EC 2.2.1.1), encoded by ecor:SAMEA4412678_0007.
- Glycerone-phosphate + D-Erythrose4-phosphate ⇌ Sedoheptulose 1,7-bisphosphate in the cytosol. Sedoheptulose 1,7-Bisphosphate D-Glyceraldehyde-3-Phosphate-Lyase (EC 4.1.2.-, 4.1.2.13), encoded by ecor:SAMEA4412678_1491.
Subsystem: Carbon fixation in photosynthetic organisms

- Aminofructose 6-phosphate + ribose-5-phosphate ⇌ Iminoerythrose 4-phosphate + Sedoheptulose7-phosphate in the cytosol. 1-deoxy-1-imino-D-erythrose 4-phosphate synthase (EC 2.2.1.1), encoded by ecor:SAMEA4412678_0007.
Subsystem: Biosynthesis of ansamycins

- 6 Oxidized-ferredoxins + 3 H2O + H2S ⇌ 6 Reduced-ferredoxins + 6 H+ + Sulfite in the cytosol. SULFITE-REDUCTASE-FERREDOXIN-RXN (EC 1.8.7.1), no gene assigned.
Subsystem: assimilatory sulfate reduction II

- Pyruvate + L-Aspartate4-semialdehyde → Dihydrodipicolinate + 2 H2O + H+ in the cytosol. L-Aspartate-4-Semialdehyde Hydro-Lyase (Adding Pyruvate And Cyclizing) (EC 4.2.1.52), no gene assigned.
Subsystem: L-lysine biosynthesis I

- 2 Fe2+ [extracellular] ⇌ 2 Fe2+ [cytosol]. RXN-9458.ce, no gene assigned.
Subsystem: iron reduction and absorption

- 2 N5-formyl-N5-hydroxy-L-ornithine + 11 ATP + L-Glutamate + L-Lysine + L-Arginine + 2 L-Serine + L-Tyrosine + 2 L-Threonine + L-2,4-Diaminobutyrate ⇌ ferribactin + H2O + 11 PPi + 11 AMP + 22 H+ in the cytosol. rxn42091_c, no gene assigned.
- 2 N5-formyl-N5-hydroxy-L-ornithine + L-Glutamate + L-Lysine + L-Arginine + 2 L-Serine + L-Tyrosine + 2 L-Threonine + L-2,4-Diaminobutyrate ⇌ ferribactin + 12 H2O in the cytosol. RXN-11126, no gene assigned.
Subsystem: pyoverdine I biosynthesis

- 3 H+ + H2S + L-Aspartate4-semialdehyde + 2 Reduced-ferredoxins ⇌ H2O + Homocysteine + 2 Oxidized-ferredoxins in the cytosol. rxn41427_c (EC 2.8.1.m), no gene assigned.
Subsystem: L-methionine biosynthesis IV (archaea)

- 2 NO ⇌ O2 + N2 in the cytosol. R09996, no gene assigned.
Subsystem: nitrite-dependent anaerobic methane oxidation